L-glutamate biosynthesis II

Organism: Brassica rapa ssp. Pekinensis
Source: ChinesecabbageCyc enzyme list, placed on PMN pathways by enzyme name (computationally predicted pathway/genome database)

Identifier: GLUTAMATE-SYN2-PWY
Pathway class: L-glutamate Biosynthesis
Evidence in the reference record: computational

Summary (from the reference record of this pathway):
Summary from MetaCyc: Glutamate is biosynthesized in the mitochondrion from the tricarboxylic acid (TCA) cycle intermediate α-ketoglutarate. As shown in this pathway, glutamate dehydrogenase NAD(P)+ produces glutamate by reductive amination of α-ketoglutarate with ammonia. Glutamate is a precursor of proline, ornithine, arginine and glutamine. Other reactions of glutamate biosynthesis are also found. In bacteria, glutamate dehydrogenase and glutamate synthase are both involved in ammonia assimilation. Glutamate synthase (NADPH) (see pathway glutamate biosynthesis I) is widespread in bacteria and is utilized at low concentrations of ammonia. Glutamate dehydrogenase (NADP+) (see pathway glutamate biosynthesis III) does not appear to operate when ammonia is scarce. In fungi and plants, glutamate synthase (NADH) is also involved in ammonia assimilation (see pathway glutamate biosynthesis IV). Plants and cyanobacteria [PMID 10898944] can use a ferredoxin-dependent glutamate synthase (see pathway glutamate biosynthesis V).

Reactions in order:
1. NAD(P)H + 2-oxoglutarate + ammonium + H+ <=> NAD(P)+ + H2O + L-glutamate (EC 1.4.1.3; GLUTAMATE-DEHYDROGENASE-NADP+-RXN)
   enzyme: glutamate dehydrogenase, encoded by BRAA10G029780.3.5C, BRAA05G043300.3.5C, BRAA06G002540.3.5C, BRAA10G022020.3.5C, BRAA01G044610.3.5C, BRAA02G002380.3.5C, BRAA08G002510.3.5C, BRAA03G003010.3.5C

Genes (8): BRAA10G029780.3.5C, BRAA05G043300.3.5C, BRAA06G002540.3.5C, BRAA10G022020.3.5C, BRAA01G044610.3.5C, BRAA02G002380.3.5C, BRAA08G002510.3.5C, BRAA03G003010.3.5C
